DNA damage response > homologous recombination repair (HR) > Smc5-Smc6 complex > NSE2-SMC5-SMC6 subcomplex
Marchantia polymorpha, MapMan bin assignment (MapMan store resource 538)

Identifier: 14.3.4.1
Parent bin: DNA damage response > homologous recombination repair (HR) > Smc5-Smc6 complex
Child terms with annotated genes: DNA damage response > homologous recombination repair (HR) > Smc5-Smc6 complex > NSE2-SMC5-SMC6 subcomplex > component SMC5 (1); DNA damage response > homologous recombination repair (HR) > Smc5-Smc6 complex > NSE2-SMC5-SMC6 subcomplex > component SMC6 (1); DNA damage response > homologous recombination repair (HR) > Smc5-Smc6 complex > NSE2-SMC5-SMC6 subcomplex > SUMO-ligase component HYP2/NSE2 (2)

DNA damage response > homologous recombination repair (HR) > Smc5-Smc6 complex > NSE2-SMC5-SMC6 subcomplex > component SMC5 (1):
- mapoly0007s0066

DNA damage response > homologous recombination repair (HR) > Smc5-Smc6 complex > NSE2-SMC5-SMC6 subcomplex > component SMC6 (1):
- mapoly0003s0057

DNA damage response > homologous recombination repair (HR) > Smc5-Smc6 complex > NSE2-SMC5-SMC6 subcomplex > SUMO-ligase component HYP2/NSE2 (2):
mapoly0096s0048 mapoly0066s0041
